A KEGG organism pathway
Organism: Shewanella maritima (Prokaryotes > Bacteria > other Gammaproteobacteria > Shewanella)
The steps and any description are KEGG's general ones. This genome's genes are matched to them by orthology.

[Genes]
EXU30_18165: transcription-repair coupling factor [K03723; EC 5.6.2.4]
uvrA (EXU30_08665): excinuclease ABC subunit UvrA [K03701]
uvrB (EXU30_01645): excinuclease ABC subunit UvrB [K03702]
uvrC (EXU30_16650): excinuclease ABC subunit UvrC [K03703]
EXU30_07820: DNA helicase II [K03657; EC 5.6.2.4]
polA (EXU30_10880): DNA polymerase I [K02335; EC 2.7.7.7]
ligA (EXU30_02065): NAD-dependent DNA ligase LigA [K01972; EC 6.5.1.2]

This pathway is Nucleotide excision repair - Shewanella maritima.
KEGG pathway smai03420
Class: Genetic Information Processing > Replication and repair
